Pyruvate metabolism - Chryseobacterium taihuense
KEGG pathway ctai00620
Organism: Chryseobacterium taihuense (Prokaryotes > Bacteria > Bacteroidota > Chryseobacterium)
Derived from the reference map by orthology, which does not show that the pathway is active here.
Class: Metabolism > Carbohydrate metabolism

Pyruvate oxidation, pyruvate => acetyl-CoA (module M00307, complete in this genome):
1. Pyruvate + Thiamin diphosphate => 2-(alpha-Hydroxyethyl)thiamine diphosphate. Pyruvate + Thiamin diphosphate <=> 2-(alpha-Hydroxyethyl)thiamine diphosphate + CO2 (R00014, EC 1.2.4.1). Catalysed by pyruvate dehydrogenase E1 component subunit alpha: acoA (NCTC12078_00765); pyruvate dehydrogenase E1 component subunit beta: bfmBAB_2 (NCTC12078_01389).
2. 2-(alpha-Hydroxyethyl)thiamine diphosphate + Enzyme N6-(lipoyl)lysine <=> [Dihydrolipoyllysine-residue acetyltransferase] S-acetyldihydrolipoyllysine + Thiamin diphosphate (R03270, EC 1.2.4.1). Catalysed by pyruvate dehydrogenase E1 component subunit alpha: acoA; pyruvate dehydrogenase E1 component subunit beta: bfmBAB_2.
3. [Dihydrolipoyllysine-residue acetyltransferase] S-acetyldihydrolipoyllysine <=> Acetyl-CoA + Enzyme N6-(dihydrolipoyl)lysine. Acetyl-CoA + Enzyme N6-(dihydrolipoyl)lysine <=> CoA + [Dihydrolipoyllysine-residue acetyltransferase] S-acetyldihydrolipoyllysine (R02569, EC 2.3.1.12). Catalysed by pyruvate dehydrogenase E2 component (dihydrolipoyllysine-residue acetyltransferase): pdhC_1 (NCTC12078_00764).
  Alternative to steps 1-3: Pyruvate => Acetyl-CoA. Pyruvate + CoA + NAD+ <=> Acetyl-CoA + CO2 + NADH + H+ (R00209, EC 1.2.1.104). Catalysed by pyruvate dehydrogenase E1 component subunit alpha: acoA; pyruvate dehydrogenase E1 component subunit beta: bfmBAB_2; dihydrolipoyl dehydrogenase: NCTC12078_02998, NCTC12078_00224, pdhD (NCTC12078_00244); pyruvate dehydrogenase E2 component (dihydrolipoyllysine-residue acetyltransferase): pdhC_1.
4. Enzyme N6-(dihydrolipoyl)lysine <=> Enzyme N6-(lipoyl)lysine. Enzyme N6-(dihydrolipoyl)lysine + NAD+ <=> Enzyme N6-(lipoyl)lysine + NADH + H+ (R07618, EC 1.8.1.4). Catalysed by dihydrolipoyl dehydrogenase: NCTC12078_02998, NCTC12078_00224, pdhD.

CAM (Crassulacean acid metabolism), dark (module M00168, complete in this genome):
1. Phosphoenolpyruvate + CO2 => Oxaloacetate. Orthophosphate + Oxaloacetate <=> H2O + Phosphoenolpyruvate + CO2 (R00345, EC 4.1.1.31). Catalysed by phosphoenolpyruvate carboxylase: ppc (NCTC12078_00551).
2. Oxaloacetate <=> (S)-Malate. (S)-Malate + NAD+ <=> Oxaloacetate + NADH + H+ (R00342, EC 1.1.1.37). Catalysed by malate dehydrogenase: mdh (NCTC12078_00059).

Further reactions:
  (S)-Malate <=> Pyruvate + CO2. (S)-Malate + NADP+ <=> Pyruvate + CO2 + NADPH + H+ (R00216, EC 1.1.1.40). Catalysed by malate dehydrogenase (oxaloacetate-decarboxylating)(NADP+): maeB (NCTC12078_01411).
  Phosphoenolpyruvate => Pyruvate. ATP + Pyruvate <=> ADP + Phosphoenolpyruvate (R00200, EC 2.7.1.40). Catalysed by pyruvate kinase: pyk (NCTC12078_02865).
  Acetate <=> Acetyl adenylate. ATP + Acetate <=> Diphosphate + Acetyl adenylate (R00316, EC 6.2.1.1). Catalysed by acetyl-CoA synthetase: acsA_1 (NCTC12078_00436).
  Acetyl adenylate <=> Acetyl-CoA. Acetyl adenylate + CoA <=> AMP + Acetyl-CoA (R00236, EC 6.2.1.1). Catalysed by acetyl-CoA synthetase: acsA_1.
  Acetyl-CoA => Acetoacetyl-CoA. 2 Acetyl-CoA <=> CoA + Acetoacetyl-CoA (R00238, EC 2.3.1.9). Catalysed by acetyl-CoA C-acetyltransferase: thlA (NCTC12078_00795).
  Acetyl-CoA => Malonyl-CoA. ATP + Acetyl-CoA + HCO3- <=> ADP + Orthophosphate + Malonyl-CoA (R00742, EC 6.4.1.2). Catalysed by acetyl-CoA carboxylase, biotin carboxylase subunit: accC (NCTC12078_02780); acetyl-CoA carboxylase carboxyl transferase subunit alpha: accA (NCTC12078_02767); acetyl-CoA carboxylase carboxyl transferase subunit beta: accD (NCTC12078_02326); acetyl-CoA carboxylase biotin carboxyl carrier protein: accB (NCTC12078_02781).
  Oxaloacetate <=> Phosphoenolpyruvate. ATP + Oxaloacetate <=> ADP + Phosphoenolpyruvate + CO2 (R00341, EC 4.1.1.49). Catalysed by phosphoenolpyruvate carboxykinase (ATP): pckA (NCTC12078_01858).
  Phosphoenolpyruvate => Pyruvate. Nucleoside triphosphate + Pyruvate <=> NDP + Phosphoenolpyruvate (R02320, EC 2.7.1.40). Catalysed by pyruvate kinase: pyk.
  (S)-Malate <=> Fumarate. (S)-Malate <=> Fumarate + H2O (R01082, EC 4.2.1.2). Catalysed by fumarate hydratase, class I: fumA (NCTC12078_02140); fumarate hydratase, class II: fumC (NCTC12078_02139).
  Acetaldehyde <=> Acetate. Acetaldehyde + NAD+ + H2O <=> Acetate + NADH + H+ (R00710, EC 1.2.1.3). Catalysed by aldehyde dehydrogenase (NAD+): calB (NCTC12078_00245).
  (R)-S-Lactoylglutathione => (R)-Lactate. (R)-S-Lactoylglutathione + H2O <=> Glutathione + (R)-Lactate (R01736, EC 3.1.2.6). Catalysed by hydroxyacylglutathione hydrolase: baeB_2 (NCTC12078_02075), baeB_1 (NCTC12078_00137), NCTC12078_01191.

Compounds on the reference map, across all species:
Pyruvate; Acetyl-CoA; Acetate; Oxaloacetate; Succinate; Formate; Thiamin diphosphate; Phosphoenolpyruvate; Malonyl-CoA; Acetaldehyde; Fumarate; (S)-Malate; (S)-Lactate; Acetyl phosphate; (R)-Lactate; Acetoacetyl-CoA; (S)-Lactaldehyde; Ethanol; Methylglyoxal; (R)-Lactaldehyde; (R)-2-Hydroxybutane-1,2,4-tricarboxylate; (R)-2-Ethylmalate; alpha-Isopropylmalate; Acetylenedicarboxylate; (R)-S-Lactoylglutathione; 2-Hydroxyethylenedicarboxylate; 2-(alpha-Hydroxyethyl)thiamine diphosphate; Acetyl adenylate; 2-Propylmalate; Enzyme N6-(lipoyl)lysine; Enzyme N6-(dihydrolipoyl)lysine; [Dihydrolipoyllysine-residue acetyltransferase] S-acetyldihydrolipoyllysine

Modules complete in this genome:
  CAM (Crassulacean acid metabolism), dark (M00168)
  Pyruvate oxidation, pyruvate => acetyl-CoA (M00307)

Related pathways:
  Glycolysis / Gluconeogenesis; Citrate cycle (TCA cycle); Fatty acid biosynthesis; Alanine, aspartate and glutamate metabolism; Glycine, serine and threonine metabolism; Valine, leucine and isoleucine biosynthesis; Lysine biosynthesis; Glyoxylate and dicarboxylate metabolism; Propanoate metabolism; Butanoate metabolism; Nicotinate and nicotinamide metabolism
